EMBL GEMs Phaseolibacter flectens ATCC 12775: genome-scale metabolic model of Phaseolibacter flectens ATCC 12775
Built automatically with CarveMe from the RefSeq genome (Machado et al. 2018, PMID 30192979).

The model has 2021 reactions, 1422 metabolites and 754 genes. Metabolites by compartment: cytosol 774, periplasm 363, extracellular space 285.
The model file names no subsystems; reactions are grouped by the subsystem or pathway that their identifiers have in BiGG, VMH, KEGG or MetaCyc, so a group may be only a fragment of its pathway.

Subsystems (reactions, genes):
- Exchange and demand reactions: 282, 0
- Transport, Outer Membrane Porin: 248, 8
- Transport, Inner Membrane: 220, 96
- Glycerophospholipid metabolism: 172, 20
- Cell Envelope Biosynthesis: 131, 54
- Cofactor and Prosthetic Group Biosynthesis: 123, 113
- Nucleotide Salvage Pathway: 111, 46
- Membrane Lipid Metabolism: 64, 26
- Lipopolysaccharide Biosynthesis / Recycling: 61, 43
- Transport: 55, 65
- Alternate Carbon Metabolism: 54, 35
- Inorganic Ion Transport and Metabolism: 44, 38
- Transport, extracellular: 37, 20
- Murein Recycling: 32, 27
- Arginine and proline metabolism: 31, 31
- Transport, Outer Membrane: 28, 17
- Oxidative Phosphorylation: 26, 39
- Purine and Pyrimidine Biosynthesis: 23, 21
- Tyrosine, Tryptophan, and Phenylalanine Metabolism: 20, 22
- Valine, leucine, and isoleucine metabolism: 17, 16
- Methionine Metabolism: 16, 12
- Cysteine Metabolism: 14, 26
- Threonine and Lysine Metabolism: 14, 16
- Glycolysis / Gluconeogenesis: 13, 18
- Reactions with no subsystem: 12, 9
- Murein Biosynthesis: 12, 9
- Citric Acid Cycle: 11, 14
- Histidine metabolism: 10, 9
- Glycine and Serine Metabolism: 10, 10
- Pentose phosphate pathway: 10, 9
- Alanine and Aspartate Metabolism: 9, 9
- Folate Metabolism: 8, 5
- Pyruvate metabolism: 7, 6
- Nitrogen metabolism: 5, 2
- 4 hydroxyphenylacetate catabolism: 5, 1
- Fatty acid activation: 5, 1
- Fatty Acid Metabolism: 5, 6
- Anaplerotic Reactions: 5, 6
- Methylglyoxal Metabolism: 4, 6
- Glutamate metabolism: 4, 6
- Fatty Acid Degradation: 3, 3
- Butanoate metabolism: 3, 2
- Sulfur metabolism: 3, 3
- Glyoxylate Metabolism: 3, 1
- Pyrimidine metabolism: 3, 2
- NAD Metabolism: 3, 1
- Glycerolipid metabolism: 2, 2
- Aromatic Compound degradation: 2, 0
- Nucleotides: 2, 1
- Lysine metabolism: 2, 1
- Phosphate and sulfur: 2, 1
- Carbohydrates and related molecules: 2, 1
- Glyoxylate and dicarboxylate metabolism: 2, 1
- Calvin cycle/Pentose phosphate pathway: 2, 2
- Putative Transporters: 2, 1
- Tyrosine metabolism: 2, 1
- Biomass and maintenance functions: 2, 3
- Respiration: 2, 1
- Glycine, serine, alanine, and threonine metabolism: 2, 1
- Carbohydrate Metabolism: 1, 1
- Redox Metabolism: 1, 1
- beta-Alanine metabolism: 1, 0
- ARG transport: 1, 1
- Starch and sucrose metabolism: 1, 1
- Iron uptake and metabolism: 1, 3
- Membrane bioenergetics: 1, 1
- Glycolysis: 1, 2
- Nucleotide Metabolism: 1, 1
- Polyprenyl Metabolism: 1, 1
- 1 2 Propanediol Catabolism: 1, 0
- Oxidoreduction of electron transfer metabolites: 1, 13
- Nitrite metabolism: 1, 1
- Aromatic Acid Breakdown: 1, 3
- Alternate Carbon source: 1, 0
- Carbon fixation: 1, 0
- Lipopolysaccharide biosynthesis: 1, 1
- Cofactor and Prosthetic Group Metabolism: 1, 2
- Tryptophan metabolism: 1, 3

Biomass reaction Biomass reaction: 0.000215957 10-Formyltetrahydrofolate + 0.497466 L-Alanine + 0.000215957 S-Adenosyl-L-methionine + 0.286451 L-Arginine + 0.233442 L-Asparagine + 0.233442 L-Aspartate + 52.4155 ATP + 0.00504062 Calcium + 0.00504062 Chloride + 0.000557809 Coenzyme A + 9.68419e-05 Co2+ + 0.129292 CTP + 0.000686609 Cu2+ + 0.0886878 L-Cysteine + 0.0253397 DATP + 0.0261638 DCTP + 0.0261638 DGTP + 0.0253397 DTTP + 0.000215957 Flavin adenine dinucleotide oxidized + 0.00650293 Fe2+ + 0.00756142 Fe3+ + 0.254849 L-Glutamine + 0.254849 L-Glutamate + 0.59329 Glycine + 0.208303 GTP + 47.0666 H2O + 0.0917461 L-Histidine + 0.281354 L-Isoleucine + 0.189029 Potassium + 0.436303 L-Leucine + 0.332324 L-Lysine + 0.148832 L-Methionine + 0.00840103 Magnesium + 0.000215957 5,10-Methylenetetrahydrofolate + 0.000669178 Mn2+ + 9.68419e-05 Menaquinol 8 + 0.00177318 Nicotinamide adenine dinucleotide + 0.000432883 Nicotinamide adenine dinucleotide phosphate + 0.179414 L-Phenylalanine + 0.214074 L-Proline + 0.000215957 Pyridoxal 5'-phosphate + 0.000215957 Riboflavin + 0.208977 L-Serine + 0.004201 Sulfate + 0.000215957 5,6,7,8-Tetrahydrofolate + 0.000215957 Thiamine diphosphate + 0.245675 L-Threonine + 0.0550478 L-Tryptophan + 0.133541 L-Tyrosine + 0.0968419 Undecaprenyl-diphospho-N-acetylmuramoyl-(N-acetylglucosamine)-L-ala-D-glu-meso-2,6-diaminopimeloyl-D-ala-D-ala + 0.139553 UTP + 0.409798 L-Valine + 0.000330231 Zinc => 52.2462 ADP + 52.2462 H+ + 52.242 Phosphate + 0.749462 Diphosphate